One subsystem of EMBL GEMs Shewanella japonica KCTC 22435, a genome-scale metabolic model of Shewanella japonica KCTC 22435: 17 reactions and 23 genes.
The model file names no subsystems; reactions are grouped by the subsystem or pathway that their identifiers have in BiGG, VMH, KEGG or MetaCyc, so a group may be only a fragment of its pathway.

reaction | equation | compartment | EC | gene rule | PMID
Enolase | D-Glycerate 2-phosphate <-> H2O + Phosphoenolpyruvate | cytosol | 4.2.1.11 | WP_055023768.1 | -
Pyruvate kinase | ADP + H+ + Phosphoenolpyruvate -> ATP + Pyruvate | cytosol | 2.7.1.40 | WP_055024006.1 or WP_080915533.1 | -
Pyruvate dehydrogenase | CoA + NAD+ + Pyruvate -> Acetyl-CoA + CO2 + NADH | cytosol | 2.3.1.12 | WP_055022941.1 and WP_055022943.1 and WP_080914722.1 | -
Phosphoenolpyruvate synthase | ATP + H2O + Pyruvate -> AMP + 2 H+ + Phosphoenolpyruvate + Phosphate | cytosol | 2.7.9.2 | WP_055023250.1 | -
Fructose-bisphosphate aldolase | D-Fructose 1,6-bisphosphate <-> Dihydroxyacetone phosphate + Glyceraldehyde 3-phosphate | cytosol | 4.1.2.13 | WP_055025163.1 | -
Triose-phosphate isomerase | Dihydroxyacetone phosphate <-> Glyceraldehyde 3-phosphate | cytosol | 5.3.1.1 | WP_055023708.1 | -
Glyceraldehyde-3-phosphate dehydrogenase | Glyceraldehyde 3-phosphate + NAD+ + Phosphate <-> 3-Phospho-D-glyceroyl phosphate + H+ + NADH | cytosol | 1.2.1.59 | WP_055023940.1 or WP_080915708.1 or WP_080916779.1 | -
Glyceraldehyde-3-phosphate dehydrogenase (NAD(P)+) (phosphorylating) | 3-Phospho-D-glyceroyl phosphate + H+ + NADPH -> Glyceraldehyde 3-phosphate + NADP+ + Phosphate | cytosol | 1.2.1.59 | WP_080916779.1 | -
Phosphoglycerate kinase | 3-Phospho-D-glycerate + ATP <-> 3-Phospho-D-glyceroyl phosphate + ADP | cytosol | 2.7.2.3 | WP_080916596.1 | -
Fructose-bisphosphatase | D-Fructose 1,6-bisphosphate + H2O -> D-Fructose 6-phosphate + Phosphate | cytosol | 3.1.3.11 | WP_080914895.1 | -
Glucose-6-phosphate isomerase | D-Glucose 6-phosphate <-> D-Fructose 6-phosphate | cytosol | 5.3.1.9 | WP_080915223.1 | -
Phosphoglycerate mutase | D-Glycerate 2-phosphate <-> 3-Phospho-D-glycerate | cytosol | 5.4.2.12 | WP_080915249.1 or WP_080917273.1 | -
1,4-alpha-glucan branching enzyme (glycogen -> bglycogen) | Glycogen -> Branching glycogen | cytosol | 2.4.1.18 | WP_080915786.1 | -
Glycogen debranching enzyme (bglycogen -> glycogen) | Branching glycogen -> Glycogen | cytosol | 2.4.1.18 | WP_080915785.1 | -
Glycogen phosphorylase | Glycogen + Phosphate -> D-Glucose 1-phosphate | cytosol | - | WP_080915784.1 or WP_080915786.1 | -
Glucose-1-phosphate adenylyltransferase | ATP + D-Glucose 1-phosphate + H+ -> ADPglucose + Diphosphate | cytosol | 2.7.7.27 | WP_055024604.1 | -
Glycogen synthase (ADPGlc) | ADPglucose -> ADP + Glycogen + H+ | cytosol | 2.4.1.21 | WP_055025809.1 or WP_080917464.1 | -

Subsystem: Glycolysis / Gluconeogenesis